Organism: Ostreococcus lucimarinus
Source: MapMan bin assignment (Mercator4 X4, Ensembl Plants 39)

Genes assigned to this bin (1):
- OSTLU_13748 (predicted protein)

MapMan bin: RNA processing > RNA quality control Exon Junction complex (EJC) > core components > Magoh component
Identifier: 16.3.1.2
Parent bin: RNA processing > RNA quality control Exon Junction complex (EJC) > core components
